Sulfur relay system - Shewanella youngdeokensis
KEGG pathway syou04122
Organism: Shewanella youngdeokensis (Prokaryotes > Bacteria > other Gammaproteobacteria > Shewanella)
Genes are placed on KEGG's reference pathway by orthology. The organism may not use every step.
Only part of this genome's gene assignments is listed here.
Class: Genetic Information Processing > Folding, sorting and degradation

Ubiquitin and ubiquitin-like proteins (Ubls) are signalling messengers that control many cellular functions, such as cell proliferation, apoptosis, and DNA repair. It is suggested that Ub-protein modification evolved from prokaryotic sulfurtransfer systems. Molybdenum cofactor (Moco) and thiamin are sulfur-containing cofactors whose biosynthesis includes a key sulfur transfer step that uses unique sulfur carrier proteins, MoaD and ThiS. Ubiquitin, MoaD, and ThiS are all structurally related proteins whose C-termini are activated through adenylation by homologous E1-like enzymes. s2T biosynthesis may share similar chemistry with Moco and thiamin synthesis. In Saccharomyces cerevisiae, Urm1 and Uba4 function as part of a ubl protein conjugation system, though they have sequence homology to bacterial sulfur-transfer enzymes and the ability to function in sulfur transfer.

Interactions and regulation (reference wiring, genes placed by orthology)
* moaD binds moeB.
* moaD activates moaE.
* tusB activates tusC.
* tusD activates tusC.

Genes
* mnmA (RGE70_07085): tRNA-uridine 2-sulfurtransferase [K00566; EC 2.8.1.13]
* thiI (RGE70_04380): tRNA uracil 4-sulfurtransferase [K03151; EC 2.8.1.4]
* moaE (RGE70_00455): molybdopterin synthase catalytic subunit [K03635; EC 2.8.1.12]
* moaD (RGE70_00450): sulfur-carrier protein [K03636]
* moaC (RGE70_00445): cyclic pyranopterin monophosphate synthase [K03637; EC 4.6.1.17]
* moaB (RGE70_00440): molybdopterin adenylyltransferase [K03638; EC 2.7.7.75]
* moaA (RGE70_00435): GTP 3',8-cyclase [K03639; EC 4.1.99.22]
* moaA (RGE70_00515): GTP 3',8-cyclase [K03639; EC 4.1.99.22]
* mog (RGE70_18320): molybdopterin adenylyltransferase [K03831; EC 2.7.7.75]
* tusD (RGE70_08865): tRNA 2-thiouridine synthesizing protein D [K07235; EC 2.8.1.-]
* tusC (RGE70_08860): tRNA 2-thiouridine synthesizing protein C [K07236]
* tusB (RGE70_08855): tRNA 2-thiouridine synthesizing protein B [K07237]
* moeB (RGE70_18260): molybdopterin-synthase adenylyltransferase [K21029; EC 2.7.7.80]
